Sulfur metabolism in Bifidobacterium callitrichos DSM 23973
Subsystem of EMBL GEMs Bifidobacterium callitrichos DSM 23973, a genome-scale metabolic model of Bifidobacterium callitrichos DSM 23973. It holds 5 reactions.
The model file names no subsystems; reactions are grouped by the subsystem or pathway that their identifiers have in BiGG, VMH, KEGG or MetaCyc, so a group may be only a fragment of its pathway.

reaction | equation | compartment | EC | gene rule | PMID
MSULR: Metanesulfonate reductase  NADPH2 | 3 H2O + 3 NADP+ + Methanethiol <-> 4 H+ + Methanesulfonate + 3 NADPH | cytosol | 1.8.2.2 | - | -
PAPSSH | H2O + 3'-Phosphoadenylyl sulfate -> 2 H+ + Adenosine 3',5'-bisphosphate + Sulfate | cytosol | 3.6.2.2 | - | -
SULR2pp: Sulfite reductase (menaquinol) periplasmic | 3 Menaquinol 8 [cytosol] + 2 H+ [periplasm] + Sulfite [periplasm] -> 3 Menaquinone 8 [cytosol] + 3 H2O [periplasm] + Hydrogen sulfide [periplasm] | several | - | - | -
TSULR3e: Thiosulfate Reductase | 2 Reduced glutathione + Thiosulfate <-> Oxidized glutathione + Hydrogen sulfide + Sulfite | cytosol | 2.8.1.3 | - | -
SULRi: Sulfite reductase (NADPH2) | 5 H+ + 3 NADPH + Sulfite -> 3 H2O + Hydrogen sulfide + 3 NADP+ | cytosol | 1.8.1.2 | - | -